Path2Models BMID000000140760: Biotin metabolism
Organism: Methanosaeta thermophila (strain DSM 6194 / PT)
2 reactions and 1 gene.
The model assigns no subsystems; reactions are grouped by the KEGG pathway of their KEGG reaction, so a group may be only a fragment of its pathway. Arrows are two-way because the pipeline did not curate directions.

1. Biotinyl-5'-AMP:apo-[carboxylase] ligase (AMP-forming) (MNXR48741_i), EC 6.3.4.10, 6.3.4.11, 6.3.4.15, 6.3.4.9
   H(+) + AMP + Holo-[carboxylase] <-> biotinyl-5'-AMP + Apo-[carboxylase]  (intracellular)
   Genes: MTHE_RS04085 [Mthe_0793]

2. biotin:CoA ligase (AMP-forming) (MNXR934_i), EC 6.2.1.11, 6.3.4.10, 6.3.4.11, 6.3.4.15, 6.3.4.9
   H(+) + ATP + biotin <-> diphosphate(3-) + biotinyl-5'-AMP  (intracellular)
   Genes: MTHE_RS04085 [Mthe_0793]